One subsystem of EMBL GEMs Shewanella colwelliana ATCC 39565, a genome-scale metabolic model of Shewanella colwelliana ATCC 39565: 33 reactions and 19 genes.
The model file names no subsystems; reactions are grouped by the subsystem or pathway that their identifiers have in BiGG, VMH, KEGG or MetaCyc, so a group may be only a fragment of its pathway.

1. Adenosine transport via diffusion (extracellular to periplasm)
   Adenosine [extracellular space] <=> Adenosine [periplasm]
   Genes: WP_028763262.1

2. Arsenate transporter (extracellular to periplasm)
   Arsenate [extracellular space] <=> Arsenate [periplasm]
   Genes: WP_028762359.1 or WP_028764926.1

3. Butanol transport via diffusion (extracellular to periplasm)
   Butanol [extracellular space] <=> Butanol [periplasm]
   Genes: WP_028762359.1 or WP_028764926.1

4. Benzoate transport via diffusion (extracellular to periplasm)
   Benzoate [extracellular space] <=> Benzoate [periplasm]
   Genes: WP_028762359.1 or WP_028764926.1

5. Chloramphenicol transport via TolC system
   Chloramphenicol [periplasm] + H+ [periplasm] => H+ [cytosol] + Chloramphenicol [extracellular space]
   Genes: (WP_028763430.1 and WP_028763431.1 and WP_028764449.1) or (WP_028763430.1 and WP_028763431.1 and WP_028764472.1)

6. Deoxyadenosine transport via diffusion (extracellular to periplasm)
   Deoxyadenosine [extracellular space] <=> Deoxyadenosine [periplasm]
   Genes: WP_028763262.1

7. Deoxycytidine transport via diffusion (extracellular to periplasm)
   Deoxycytidine [extracellular space] <=> Deoxycytidine [periplasm]
   Genes: WP_028763262.1

8. Fatty acid (dodecanoate) transport via facilitated irreversible diffusion (extracellular to periplasm)
   Dodecanoate (n-C12:0) [extracellular space] => Dodecanoate (n-C12:0) [periplasm]
   Genes: WP_028763059.1 or WP_028764889.1 or WP_028765469.1

9. Doxorubicin transport via TolC system
   Doxorubicin [periplasm] + H+ [periplasm] => H+ [cytosol] + Doxorubicin [extracellular space]
   Genes: (WP_028763430.1 and WP_028763431.1 and WP_028764449.1) or (WP_028763430.1 and WP_028763431.1 and WP_028764472.1)

10. Deoxyuridine transport via diffusion (extracellular to periplasm)
   Deoxyuridine [extracellular space] <=> Deoxyuridine [periplasm]
   Genes: WP_028763262.1

11. Fe-enterobactin transport via ton system (extracellular)
   Fe-enterobactin [extracellular space] + H+ [periplasm] => H+ [cytosol] + Fe-enterobactin [periplasm]
   Genes: (WP_028764074.1 and tolR [WP_028764075_1] and WP_028764203.1 and WP_028764281.1) or (WP_028764074.1 and tolR [WP_028764075_1] and WP_028764281.1 and WP_028765540.1)

12. Fusidic acid transport via TolC system
   Fusidic acid [periplasm] + H+ [periplasm] => H+ [cytosol] + Fusidic acid [extracellular space]
   Genes: (WP_028763430.1 and WP_028763431.1 and WP_028764449.1) or (WP_028763430.1 and WP_028763431.1 and WP_028764472.1)

13. Guanine transport via diffusion (extracellular to periplasm)
   Guanine [extracellular space] <=> Guanine [periplasm]
   Genes: WP_028762359.1 or WP_028763262.1 or WP_028764926.1

14. Hexadecanoate transport via facilitated irreversible diffusion (extracellular to periplasm)
   Hexadecanoate (n-C16:0) [extracellular space] => Hexadecanoate (n-C16:0) [periplasm]
   Genes: WP_028763059.1 or WP_028764889.1 or WP_028765469.1

15. Hexadecenoate transport via facilitated irreversible diffusion (extracellular to periplasm)
   Hexadecenoate (n-C16:1) [extracellular space] => Hexadecenoate (n-C16:1) [periplasm]
   Genes: WP_028763059.1 or WP_028764889.1 or WP_028765469.1

16. 4-hydroxyphenylacetate transport via diffusion (extracellular to periplasm)
   4-Hydroxyphenylacetate [extracellular space] <=> 4-Hydroxyphenylacetate [periplasm]
   Genes: WP_028765145.1 or WP_028765533.1

17. Isobutyrate transport via diffusion (extracellular to periplasm)
   Isobutyrate [extracellular space] <=> Isobutyrate [periplasm]
   Genes: WP_028762359.1 or WP_028764926.1

18. Inosine transport via diffusion (extracellular to periplasm)
   Inosine [extracellular space] <=> Inosine [periplasm]
   Genes: WP_028763262.1

19. Minocycline transport via TolC system
   H+ [periplasm] + Minocycline [periplasm] => H+ [cytosol] + Minocycline [extracellular space]
   Genes: (WP_028763430.1 and WP_028763431.1 and WP_028764449.1) or (WP_028763430.1 and WP_028763431.1 and WP_028764472.1)

20. Nitrogen exchange, diffusion (extra-organism to periplasm)
   Nitrogen [extracellular space] <=> Nitrogen [periplasm]
   Genes: WP_028762359.1 or WP_028764926.1

21. Octadecanoate transport via facilitated irreversible diffusion (extracellular to periplasm)
   Octadecanoate (n-C18:0) [extracellular space] => Octadecanoate (n-C18:0) [periplasm]
   Genes: WP_028763059.1 or WP_028764889.1 or WP_028765469.1

22. Octadecenoate (n-C18:1) transport via facilitated irreversible diffusion (extracellular to periplasm)
   Octadecenoate (n-C18:1) [extracellular space] => Octadecenoate (n-C18:1) [periplasm]
   Genes: WP_028763059.1 or WP_028764889.1 or WP_028765469.1

23. Oxalate:Formate antiporter (extracellular to periplasm)
   Oxalate [extracellular space] <=> Oxalate [periplasm]
   Genes: WP_028762359.1 or WP_028764926.1

24. Salmochelin S4 Fe III transport via ton system extracellular
   H+ [periplasm] + Salmochelin-S4-Fe-III [extracellular space] => H+ [cytosol] + Salmochelin-S4-Fe-III [periplasm]
   Genes: (WP_028763213.1 and WP_028764074.1 and tolR [WP_028764075_1] and WP_028764203.1) or (WP_028764074.1 and tolR [WP_028764075_1] and WP_028764203.1 and WP_028764217.1) or (WP_028764074.1 and tolR [WP_028764075_1] and WP_028764203.1 and WP_028764281.1)

25. Toluene  outer membrane porin transport
   Toluene [extracellular space] <=> Toluene [periplasm]
   Genes: WP_028762359.1 or WP_028764926.1

26. Tetradecanoate transport via facilitated irreversible diffusion (extracellular to periplasm)
   Tetradecanoate (n-C14:0) [extracellular space] => Tetradecanoate (n-C14:0) [periplasm]
   Genes: WP_028763059.1 or WP_028764889.1 or WP_028765469.1

27. Tetradecenoate transport via facilitated irreversible diffusion (extracellular to periplasm)
   Tetradecenoate (n-C14:1) [extracellular space] => Tetradecenoate (n-C14:1) [periplasm]
   Genes: WP_028763059.1 or WP_028764889.1 or WP_028765469.1

28. Tetracycline transport via TolC system
   H+ [periplasm] + Tetracycline [periplasm] => H+ [cytosol] + Tetracycline [extracellular space]
   Genes: (WP_028763430.1 and WP_028763431.1 and WP_028764449.1) or (WP_028763430.1 and WP_028763431.1 and WP_028764472.1)

29. Uridine transport via diffusion (extracellular to periplasm)
   Uridine [extracellular space] <=> Uridine [periplasm]
   Genes: WP_028763262.1

30. Novobiocin transport via diffusion (extracellular to periplasm)
   Novobiocin [extracellular space] <=> Novobiocin [periplasm]
   Genes: none (spontaneous)

31. Novobiocin transport via TolC system
   H+ [periplasm] + Novobiocin [periplasm] => H+ [cytosol] + Novobiocin [extracellular space]
   Genes: (WP_028763430.1 and WP_028763431.1 and WP_028764449.1) or (WP_028763430.1 and WP_028763431.1 and WP_028764472.1)

32. Rifampin transport via diffusion (extracellular to periplasm)
   Rifampin [extracellular space] <=> Rifampin [periplasm]
   Genes: none (spontaneous)

33. Rifampin transport via TolC system
   H+ [periplasm] + Rifampin [periplasm] => H+ [cytosol] + Rifampin [extracellular space]
   Genes: (WP_028763430.1 and WP_028763431.1 and WP_028764449.1) or (WP_028763430.1 and WP_028763431.1 and WP_028764472.1)

Subsystem: Transport, Outer Membrane